AGORA2 Actinobacillus pleuropneumoniae serovar 9 str CVJ13261: Peptide metabolism
Organism: Actinobacillus pleuropneumoniae serovar 9 str CVJ13261
18 reactions and 5 genes.

reaction | equation | compartment | EC | gene rule | PMID
ALAASP1c: Hydrolysis of L-alanyl-L-aspartate | L-alanyl-L-aspartate + Water <=> L-alanine + L-aspartate | cytosol | 3.4.11.23 | APPSER9_RS10705 or APPSER9_RS05955 or APPSER9_RS07225 or APPSER9_RS01335 or APPSER9_RS02010 | -
ALAGLN1c: Hydrolysis of L-alanyl-L-glutamine | L-alanyl-L-glutamine + Water <=> L-alanine + L-glutamine | cytosol | 3.4.11.23 | APPSER9_RS10705 or APPSER9_RS05955 or APPSER9_RS07225 or APPSER9_RS01335 or APPSER9_RS02010 | -
ALAGLU1c: Hydrolysis of L-alanyl-L-glutamate | L-alanyl-L-glutamate + Water <=> L-alanine + L-glutamate | cytosol | 3.4.11.23 | APPSER9_RS10705 or APPSER9_RS05955 or APPSER9_RS07225 or APPSER9_RS01335 or APPSER9_RS02010 | -
ALAGLY1c: Hydrolysis of L-alanylglycine | L-alanylglycine + Water <=> L-alanine + Glycine | cytosol | 3.4.11.23 | APPSER9_RS10705 or APPSER9_RS05955 or APPSER9_RS07225 or APPSER9_RS01335 or APPSER9_RS02010 | -
ALAHIS1c: Hydrolysis of L-alanyl-L-histidine | L-alanyl-L-histidine + Water <=> L-alanine + L-histidine | cytosol | 3.4.11.23 | APPSER9_RS10705 or APPSER9_RS05955 or APPSER9_RS07225 or APPSER9_RS01335 or APPSER9_RS02010 | -
ALALEU1c: Hydrolysis of L-alanyl-L-leucine | L-alanyl-L-leucine + Water <=> L-alanine + L-leucine | cytosol | 3.4.11.23 | APPSER9_RS10705 or APPSER9_RS05955 or APPSER9_RS07225 or APPSER9_RS01335 or APPSER9_RS02010 | -
ALATHR1c: Hydrolysis of L-alanyl-L-threonine | L-alanyl-L-threonine + Water <=> L-alanine + L-threonine | cytosol | 3.4.11.23 | APPSER9_RS10705 or APPSER9_RS05955 or APPSER9_RS07225 or APPSER9_RS01335 or APPSER9_RS02010 | -
METALA1c: Hydrolysis of L-methionyl-L-alanine | Water + L-methionyl-L-alanine <=> L-alanine + L-methionine | cytosol | 3.4.11.23 | APPSER9_RS10705 or APPSER9_RS05955 or APPSER9_RS07225 or APPSER9_RS01335 or APPSER9_RS02010 | -
GLYMET1c: Hydrolysis of Glycyl-L-methionine | Glycyl-L-methionine + Water <=> Glycine + L-methionine | cytosol | 3.4.11.23 | APPSER9_RS10705 or APPSER9_RS05955 or APPSER9_RS07225 or APPSER9_RS01335 or APPSER9_RS02010 | -
GLYASN1c: Hydrolysis of Glycyl-L-asparagine | Glycyl-L-asparagine + Water <=> L-asparagine + Glycine | cytosol | 3.4.11.23 | APPSER9_RS10705 or APPSER9_RS05955 or APPSER9_RS07225 or APPSER9_RS01335 or APPSER9_RS02010 | -
GLYASP1c: Hydrolysis of Glycyl-L-aspartate | Glycyl-L-aspartate + Water <=> L-aspartate + Glycine | cytosol | 3.4.11.23 | APPSER9_RS10705 or APPSER9_RS05955 or APPSER9_RS07225 or APPSER9_RS01335 or APPSER9_RS02010 | -
GLYGLN1c: Hydrolysis of Glycyl-L-glutamine | Glycyl-L-glutamine + Water <=> L-glutamine + Glycine | cytosol | 3.4.11.23 | APPSER9_RS10705 or APPSER9_RS05955 or APPSER9_RS07225 or APPSER9_RS01335 or APPSER9_RS02010 | -
GLYGLU1c: Hydrolysis of Glycyl-L-glutamate | Glycyl-L-glutamate + Water <=> L-glutamate + Glycine | cytosol | 3.4.11.23 | APPSER9_RS10705 or APPSER9_RS05955 or APPSER9_RS07225 or APPSER9_RS01335 or APPSER9_RS02010 | -
GLYLEUHYDROc: Hydrolysis of Glycylleucine | Glycylleucine + Water <=> Glycine + L-leucine | cytosol | 3.4.11.2 | APPSER9_RS10705 or APPSER9_RS05955 or APPSER9_RS07225 or APPSER9_RS01335 or APPSER9_RS02010 | -
GLYPHEHYc: Hydrolysis of Glycylphenylalanine | Glycylphenylalanine + Water <=> Glycine + L-phenylalanine | cytosol | 3.4.11.2 | APPSER9_RS10705 or APPSER9_RS05955 or APPSER9_RS07225 or APPSER9_RS01335 or APPSER9_RS02010 | -
GLYPROPRO1c: Hydrolysis of Prolylglycine | Glycylproline + Water <=> Glycine + L-proline | cytosol | 3.4.13.18 | APPSER9_RS10705 or APPSER9_RS05955 or APPSER9_RS07225 or APPSER9_RS01335 or APPSER9_RS02010 | -
GLYTYR1c: Hydrolysis of Glycyl-L-tyrosine | Glycyl-L-tyrosine + Water <=> Glycine + L-tyrosine | cytosol | 3.4.11.23 | APPSER9_RS10705 or APPSER9_RS05955 or APPSER9_RS07225 or APPSER9_RS01335 or APPSER9_RS02010 | -
AMPTASEGC: Gly-Cys aminopeptidase | Gly-Cys + Water => L-cysteine + Glycine | cytosol | - | APPSER9_RS10705 or APPSER9_RS05955 or APPSER9_RS07225 or APPSER9_RS01335 or APPSER9_RS02010 | -